Organism: Austrofundulus limnaeus. Proteins placed by automatic annotation (unreviewed entries).

Sub-pathway: glutathione from L-cysteine and L-glutamate
Step 1 of 2: glutamate--cysteine ligase (EC 6.3.2.2). Genes: gclc (A0A2I4BWF0)
  L-cysteine + L-glutamate + ATP = gamma-L-glutamyl-L-cysteine + ADP + phosphate + H(+) [RHEA:13285]
Step 2 of 2: glutathione synthase (EC 6.3.2.3). Genes: gss (A0A2I4BVH7)
  gamma-L-glutamyl-L-cysteine + glycine + ATP = glutathione + ADP + phosphate + H(+) [RHEA:13557]
  gamma-L-glutamyl-(2S)-2-aminobutanoate + glycine + ATP = ophthalmate + ADP + phosphate + H(+) [RHEA:72075]

Not placed at a step:
Other members. Genes: gclm (A0A2I4BPN9)

Pathway: glutathione biosynthesis (sulfur metabolism) in Austrofundulus limnaeus.
